Processive synthesis on the lagging strand

Organism: Canis familiaris
Source: Reactome R-CFA-69183

Inferred computationally, by protein orthology, from the curated human pathway; names of forms and residue numbers follow that pathway's proteins.

PMID: 1671046

Part of: Lagging Strand Synthesis
Contains the pathways:
- Removal of the Flap Intermediate

Steps, following the curated links (steps without a link are placed after those that make their inputs):

Reaction 1: Formation of Okazaki fragments
Inputs: Processive complex
Outputs: Processive complex:Okazaki fragment complex
Takes place in: nucleoplasm
Enzyme or catalyst: DNA Polymerase delta tetramer, DNA-directed DNA polymerase activity (EC 2.7.7.7)
Where:
  Processive complex = complex of RNA primer-DNA primer:origin duplex:PCNA, DNA Polymerase delta tetramer
  RNA primer-DNA primer:origin duplex:PCNA = complex of PCNA homotrimer, RNA primer-DNA primer:origin duplex
  PCNA homotrimer = complex of 3 PCNA
  RNA primer-DNA primer:origin duplex = complex of RNA primer:origin duplex:DNA polymerase alpha:primase complex, DNA primer
  RNA primer:origin duplex:DNA polymerase alpha:primase complex = complex of RNA primer, origin of replication, DNA polymerase alpha:primase
  DNA polymerase alpha:primase = complex of POLA2, POLA1, PRIM1:PRIM2
  PRIM1:PRIM2 = complex of PRIM1, PRIM2
  DNA Polymerase delta tetramer = complex of Homologues of POLD4, POLD3, POLD2, Ghost homologue of POLD1
  Homologues of POLD4 = any of POLD4, A0A8I3PSC0
  Processive complex:Okazaki fragment complex = complex of Processive complex, Okazaki fragment
PMID: 9081985, 8144677, 1328683, 1671046, 1974050, 8104944
Follows, from another pathway: Formation of Processive Complex (in Polymerase switching)
Followed by: step 2

Reaction 2: Formation of the Flap Intermediate
Inputs: Processive complex:Okazaki fragment complex
Outputs: Processive complex:Okazaki fragment:Flap
Takes place in: nucleoplasm
Where:
  Processive complex:Okazaki fragment:Flap = complex of Flap, Processive complex:Okazaki fragment complex
PMID: 7711022, 11724925, 11473323
Followed by: Removal of the Flap Intermediate
Leads on, in another pathway, to: RPA binds to the Flap (in Removal of the Flap Intermediate)

Reaction 3: Joining of adjacent Okazaki fragments
Inputs: Okazaki fragment
Outputs: ligated okazaki fragment
Takes place in: nucleoplasm
Enzyme or catalyst: LIG1, DNA ligase activity (EC 6.5.1)
PMID: 9081985, 9759502, 8392066, 10959839
Follows, from another pathway: Removal of remaining Flap (in Removal of the Flap Intermediate)

Members (sub-pathways included) (15): A0A8I3PSC0, DNA2, FEN1, LIG1, PCNA, POLA1, POLA2, POLD2, POLD3, POLD4, PRIM1, PRIM2, RPA1, RPA2, RPA3